A KEGG organism pathway
Organism: Candidatus Sulfuricurvum sp. RIFRC-1 (Prokaryotes > Bacteria > Campylobacterota > Sulfuricurvum)
Derived from the reference map by orthology, which does not show that the pathway is active here.

[Reaction sequence 1]
1. Acetyl-CoA <=> Acetyl phosphate. Acetyl-CoA + Orthophosphate <=> CoA + Acetyl phosphate (R00230, EC 2.3.1.8). Catalysed by phosphate acetyltransferase: B649_05430.
2. Acetyl phosphate <=> Acetate. ATP + Acetate <=> ADP + Acetyl phosphate (R00315, EC 2.7.2.1). Catalysed by acetate kinase: B649_05425.

[Further reactions]
- L-Alanine <=> Pyruvate. L-Alanine + NAD+ + H2O <=> Pyruvate + Ammonia + NADH + H+ (R00396, EC 1.4.1.1). Catalysed by alanine dehydrogenase: B649_06895.

Name of this pathway: Taurine and hypotaurine metabolism - Candidatus Sulfuricurvum sp. RIFRC-1
KEGG pathway sulr00430
Class: Metabolism > Metabolism of other amino acids

[Modules complete in this genome]
- Phosphate acetyltransferase-acetate kinase pathway, acetyl-CoA => acetate (M00579)
